Nucleotide metabolism > pyrimidines > catabolism > dihydopyrimidine aminohydrolase (PYD2)
Cardamine hirsuta, MapMan bin assignment (PLAZA 5.0)

Identifier: 6.2.4.4
Parent bin: Nucleotide metabolism > pyrimidines > catabolism

Genes assigned to this bin (1):
- CARHR200920
